Organism: Cenchrus purpureus
Source: MapMan bin assignment (PLAZA 5.0)

Genes assigned to this bin (2):
- GWHGAORA020791
- GWHGAORA063715

MapMan bin: Clade-specific metabolism > Brassicaceae > glucosinolate biosynthesis > methylthioalkylmalate dehydrogenase (IPMDH)
Identifier: 30.1.1.4
Parent bin: Clade-specific metabolism > Brassicaceae > glucosinolate biosynthesis
